Organism: Fusarium fujikuroi IMI 58289. Proteins placed by automatic annotation (unreviewed entries).

Sub-pathway: myo-inositol from D-glucose 6-phosphate
Step 1 of 2: inositol-3-phosphate synthase (EC 5.5.1.4). Genes: FFUJ_07524 (S0E1Y5)
  D-glucose 6-phosphate = 1D-myo-inositol 3-phosphate [RHEA:10716]
Step 2 of 2: inositol-phosphate phosphatase (EC 3.1.3.25). Genes: FFUJ_05138 (S0DSY9), FFUJ_06814 (S0E699), FFUJ_12298 (S0EJ68)
  a myo-inositol phosphate + H2O = myo-inositol + phosphate [RHEA:24056]

Pathway: myo-inositol biosynthesis (polyol metabolism) in Fusarium fujikuroi IMI 58289.
